Organism: Olleya namhaensis. Proteins placed by automatic annotation (unreviewed entries).

Member: 6-carboxytetrahydropterin synthase (EC 4.1.2.50). Genes: SAMN05443431_101341 (A0A1I3JBU7), SAMN05443431_1045 (A0A1I3N3R0)
  7,8-dihydroneopterin 3'-triphosphate + H2O = 6-carboxy-5,6,7,8-tetrahydropterin + triphosphate + acetaldehyde + 2 H(+) [RHEA:27966]
Member: 7-carboxy-7-deazaguanine synthase (EC 4.3.99.3). Genes: queE (SAMN05443431_10818, A0A1I3RKE1)
  6-carboxy-5,6,7,8-tetrahydropterin + H(+) = 7-carboxy-7-carbaguanine + NH4(+) [RHEA:27974]

Pathway: 7-cyano-7-deazaguanine biosynthesis (purine metabolism) in Olleya namhaensis.
